Pathway: Integrated stress response (ISR) signaling pathway - Desulfitobacterium dehalogenans
KEGG pathway ddh04156
Organism: Desulfitobacterium dehalogenans (Prokaryotes > Bacteria > Clostridia > Desulfitobacterium)
Derived from the reference map by orthology, which does not show that the pathway is active here.
Class: Cellular Processes > Cell growth and death

Genes
Desde_0407: tRNA-Met [K14230]
Desde_2081: tRNA-Met [K14230]
Desde_2090: tRNA-Met [K14230]
Desde_2096: tRNA-Met [K14230]
Desde_2105: tRNA-Met [K14230]
Desde_3576: tRNA-Met [K14230]
Desde_3665: chaperone protein DnaK [K04043]
Desde_0605: chaperonin GroEL [K04077; EC 5.6.1.7]
Desde_0610: thermosome subunit [K04077; EC 5.6.1.7]
Desde_1326: chaperonin GroL [K04077; EC 5.6.1.7]
